1-deoxy-D-xylulose 5-phosphate biosynthesis in Streptomyces parvus

Class: Metabolic intermediate biosynthesis. Proteins placed by automatic annotation (unreviewed entries).

Sub-pathway: 1-deoxy-D-xylulose 5-phosphate from D-glyceraldehyde 3-phosphate and pyruvate
Step 1 of 1: 1-deoxy-D-xylulose-5-phosphate synthase (EC 2.2.1.7). Genes: dxs (FY004_26230, A0A5D4IPU6)
  D-glyceraldehyde 3-phosphate + pyruvate + H(+) = 1-deoxy-D-xylulose 5-phosphate + CO2 [RHEA:12605]
